4-aminobutanoate degradation in Thyridium curvatum

Class: Amino-acid degradation. Proteins placed by automatic annotation (unreviewed entries).

Member: succinate-semialdehyde dehydrogenase (NAD(+)) (EC 1.2.1.24); succinate-semialdehyde dehydrogenase [NAD(P)(+)] (EC 1.2.1.16); succinate-semialdehyde dehydrogenase (NADP(+)) (EC 1.2.1.79). Genes: E0L32_010134 (A0A507API7), E0L32_010562 (A0A507AU88), E0L32_000791 (A0A507B1M9), E0L32_007427 (A0A507B3N2)
  succinate semialdehyde + NAD(+) + H2O = succinate + NADH + 2 H(+) [RHEA:13217]
  succinate semialdehyde + NADP(+) + H2O = succinate + NADPH + 2 H(+) [RHEA:13213]
